Organism: Prunus persica
Source: PpersicaCyc enzyme list, placed on PMN pathways by enzyme name (computationally predicted pathway/genome database)

Reactions in order:
1. (S)-(+)-allantoin + H2O => H+ + allantoate (EC 3.5.2.5)
   enzyme: allantoinase, encoded by Prupe.4G045000
2. H2O + allantoate => (S)-ureidoglycolate + urea (EC 3.5.3.4)
   no enzyme is linked to this step in the database

Genes (1): Prupe.4G045000

This is the pathway allantoin degradation to ureidoglycolate I (urea producing)

Identifier: PWY-5697
Pathway class: Allantoin Degradation
Evidence in the reference record: computational

Summary (from the reference record of this pathway):
Many organisms that degrade (S)-(+)-allantoin do so with the concomitant production of urea. There are two steps in which urea can form during allantoin degradation, and the first of them is the conversion of allantoate to (S)-ureidoglycolate (other organisms can perform this conversion with production of ammonia, see allantoin degradation to ureidoglycolate II (ammonia producing)). The enzyme responsible for this reaction is allantoicase, also known as allantoate amidinohydrolase. The urea that is formed is usually broken down to ammonia, either directly, by the enzyme urease, or in two steps, via the intermediate urea-1-carboxylate (see Urea Degradation).
